L-arabinose degradation via L-ribulose in Mucilaginibacter corticis

Class: Carbohydrate degradation. Proteins placed by automatic annotation (unreviewed entries).

Sub-pathway: D-xylulose 5-phosphate from L-arabinose (bacterial route)
Step 1 of 3: L-arabinose isomerase (EC 5.3.1.4). Genes: araA (FO440_21855, A0A556M9A6)
  beta-L-arabinopyranose = L-ribulose [RHEA:14821]
